A KEGG organism pathway
Organism: Parazoarcus communis (Prokaryotes > Bacteria > Betaproteobacteria > Parazoarcus)
Derived from the reference map by orthology, which does not show that the pathway is active here.

Reactions:
Succinate semialdehyde => Succinate. Succinate semialdehyde + NAD+ + H2O <=> Succinate + NADH + H+ (R00713, EC 1.2.1.16). Catalysed by succinate-semialdehyde dehydrogenase / glutarate-semialdehyde dehydrogenase: CEW83_14390, CEW83_14515, gabD (CEW83_15590), gabD (CEW83_16435).
Succinate semialdehyde => Succinate. Succinate semialdehyde + NADP+ + H2O <=> Succinate + NADPH + H+ (R00714, EC 1.2.1.16, 1.2.1.79). Catalysed by succinate-semialdehyde dehydrogenase / glutarate-semialdehyde dehydrogenase: CEW83_14390, CEW83_14515, gabD.
L-Glutamate <=> Ammonia + 2-Oxoglutarate. L-Glutamate + NAD+ + H2O <=> 2-Oxoglutarate + Ammonia + NADH + H+ (R00243, EC 1.4.1.2, 1.4.1.3). Catalysed by glutamate dehydrogenase (NAD(P)+): CEW83_14670; glutamate dehydrogenase: CEW83_19330.
L-Glutamate <=> Ammonia + 2-Oxoglutarate. L-Glutamate + NADP+ + H2O <=> 2-Oxoglutarate + Ammonia + NADPH + H+ (R00248, EC 1.4.1.13, 1.4.1.3, 1.4.1.4). Catalysed by glutamate dehydrogenase (NAD(P)+): CEW83_14670; glutamate dehydrogenase (NADP+): CEW83_03975; glutamate synthase (NADPH) large chain: CEW83_12460; glutamate synthase (NADPH) small chain: gltD (CEW83_12455).
L-Glutamine + 2-Oxoglutarate => L-Glutamate. 2 L-Glutamate + NADP+ <=> L-Glutamine + 2-Oxoglutarate + NADPH + H+ (R00114, EC 1.4.1.13). Catalysed by glutamate synthase (NADPH) large chain: CEW83_12460; glutamate synthase (NADPH) small chain: gltD.
L-Glutamate => L-Glutamine. ATP + L-Glutamate + Ammonia <=> ADP + Orthophosphate + L-Glutamine (R00253, EC 6.3.1.2). Catalysed by glutamine synthetase: glnT (CEW83_16655).
L-Glutamine => Ammonia + L-Glutamate. L-Glutamine + H2O <=> L-Glutamate + Ammonia (R00256, EC 3.5.1.2, 6.3.5.5). Catalysed by glutaminase: CEW83_15455; carbamoyl-phosphate synthase small subunit: CEW83_20885.
L-Glutamine => Carbamoyl phosphate. 2 ATP + L-Glutamine + HCO3- + H2O <=> 2 ADP + Orthophosphate + L-Glutamate + Carbamoyl phosphate (R00575, EC 6.3.5.5). Catalysed by carbamoyl-phosphate synthase small subunit: CEW83_20885.
L-Glutamine => D-Glucosamine 6-phosphate. L-Glutamine + D-Fructose 6-phosphate <=> L-Glutamate + D-Glucosamine 6-phosphate (R00768, EC 2.6.1.16). Catalysed by glutamine---fructose-6-phosphate transaminase (isomerizing): glmS (CEW83_12430).
L-Glutamine => 5-Phosphoribosylamine. 5-Phosphoribosylamine + Diphosphate + L-Glutamate <=> L-Glutamine + 5-Phospho-alpha-D-ribose 1-diphosphate + H2O (R01072, EC 2.4.2.14). Catalysed by amidophosphoribosyltransferase: CEW83_00470.
(S)-1-Pyrroline-5-carboxylate <=> L-Glutamate. (S)-1-Pyrroline-5-carboxylate + NAD+ + 2 H2O <=> L-Glutamate + NADH + H+ (R00707, EC 1.2.1.88). Catalysed by RHH-type transcriptional regulator, proline utilization regulon repressor / proline dehydrogenase / delta 1-pyrroline-5-carboxylate dehydrogenase: putA (CEW83_17120).
(S)-1-Pyrroline-5-carboxylate <=> L-Glutamate. (S)-1-Pyrroline-5-carboxylate + NADP+ + 2 H2O <=> L-Glutamate + NADPH + H+ (R00708, EC 1.2.1.88). Catalysed by RHH-type transcriptional regulator, proline utilization regulon repressor / proline dehydrogenase / delta 1-pyrroline-5-carboxylate dehydrogenase: putA.
L-Alanine <=> Pyruvate. L-Alanine + 2-Oxoglutarate <=> Pyruvate + L-Glutamate (R00258, EC 2.6.1.2). Catalysed by alanine-synthesizing transaminase: CEW83_05900.
L-Aspartate => Oxaloacetate. L-Aspartate + H2O + Oxygen <=> Oxaloacetate + Ammonia + Hydrogen peroxide (R00357, EC 1.4.3.16). Catalysed by L-aspartate oxidase: CEW83_04150.
L-Asparagine => L-Aspartate. L-Asparagine + H2O <=> L-Aspartate + Ammonia (R00485, EC 3.5.1.1). Catalysed by L-asparaginase: CEW83_12005.
L-Aspartate <=> D-Aspartate (R00491, EC 5.1.1.13). Catalysed by aspartate racemase: CEW83_11375.
L-Aspartate <=> L-Asparagine. ATP + L-Aspartate + L-Glutamine + H2O <=> AMP + Diphosphate + L-Asparagine + L-Glutamate (R00578, EC 6.3.5.4). Catalysed by asparagine synthase (glutamine-hydrolysing): CEW83_07170, CEW83_18760, asnB (CEW83_18770), CEW83_18880.
L-Aspartate => N6-(1,2-Dicarboxyethyl)-AMP. GTP + IMP + L-Aspartate <=> GDP + Orthophosphate + N6-(1,2-Dicarboxyethyl)-AMP (R01135, EC 6.3.4.4). Catalysed by adenylosuccinate synthase: CEW83_19105.
N6-(1,2-Dicarboxyethyl)-AMP => Fumarate. N6-(1,2-Dicarboxyethyl)-AMP <=> Fumarate + AMP (R01083, EC 4.3.2.2). Catalysed by adenylosuccinate lyase: CEW83_18495.
L-Aspartate => N-Carbamoyl-L-aspartate. Carbamoyl phosphate + L-Aspartate <=> Orthophosphate + N-Carbamoyl-L-aspartate (R01397, EC 2.1.3.2). Catalysed by aspartate carbamoyltransferase catalytic subunit: CEW83_13325.
L-Aspartate => N-(L-Arginino)succinate. ATP + L-Citrulline + L-Aspartate <=> AMP + Diphosphate + N-(L-Arginino)succinate (R01954, EC 6.3.4.5). Catalysed by argininosuccinate synthase: CEW83_08025.
N-(L-Arginino)succinate => Fumarate. N-(L-Arginino)succinate <=> Fumarate + L-Arginine (R01086, EC 4.3.2.1). Catalysed by argininosuccinate lyase: argH (CEW83_19380).

Compounds on the reference map, across all species:
Ammonia; Pyruvate; L-Glutamate; 2-Oxoglutarate; Oxaloacetate; L-Alanine; Succinate; L-Aspartate; L-Glutamine; Fumarate; L-Asparagine; Citrate; Carbamoyl phosphate; Succinate semialdehyde; 4-Aminobutanoate; D-Glucosamine 6-phosphate; D-Aspartate; N-Carbamoyl-L-aspartate; 2-Oxoglutaramate; N-Acetyl-L-aspartate; 2-Oxosuccinamate; 5-Phosphoribosylamine; N-(L-Arginino)succinate; N6-(1,2-Dicarboxyethyl)-AMP; (S)-1-Pyrroline-5-carboxylate; N-Acetylaspartylglutamate; beta-Citryl-L-glutamate; N-Acetylaspartylglutamylglutamate

The pathway described above: Alanine, aspartate and glutamate metabolism - Parazoarcus communis
KEGG pathway acom00250
Class: Metabolism > Amino acid metabolism

Related pathways:
Glycolysis / Gluconeogenesis; Citrate cycle (TCA cycle); Arginine biosynthesis; Purine metabolism; Pyrimidine metabolism; Glycine, serine and threonine metabolism; Monobactam biosynthesis; Lysine biosynthesis; Arginine and proline metabolism; Histidine metabolism; beta-Alanine metabolism; Cyanoamino acid metabolism; D-Amino acid metabolism; Glutathione metabolism; Amino sugar and nucleotide sugar metabolism; Pyruvate metabolism; Glyoxylate and dicarboxylate metabolism; Butanoate metabolism; C5-Branched dibasic acid metabolism; Nicotinate and nicotinamide metabolism; Pantothenate and CoA biosynthesis; Porphyrin metabolism; Nitrogen metabolism
